Organism: Edaphobacter aggregans. Proteins placed by automatic annotation (unreviewed entries).

Sub-pathway: N(2)-acetyl-L-ornithine from L-glutamate
Step 1 of 4: amino-acid N-acetyltransferase (EC 2.3.1.1); glutamate N-acetyltransferase (EC 2.3.1.35). Genes: argJ (EDE15_0520, A0A428MDU6)
  L-glutamate + acetyl-CoA = N-acetyl-L-glutamate + CoA + H(+) [RHEA:24292]
  N(2)-acetyl-L-ornithine + L-glutamate = N-acetyl-L-glutamate + L-ornithine [RHEA:15349]
Step 2 of 4: acetylglutamate kinase (EC 2.7.2.8). Genes: argB (EDE15_0329, A0A3R9Q6W2)
  N-acetyl-L-glutamate + ATP = N-acetyl-L-glutamyl 5-phosphate + ADP [RHEA:14629]
Step 3 of 4: N-acetyl-gamma-glutamyl-phosphate reductase (EC 1.2.1.38). Genes: argC (EDE15_0328, A0A428MD81)
  N-acetyl-L-glutamate 5-semialdehyde + phosphate + NADP(+) = N-acetyl-L-glutamyl 5-phosphate + NADPH + H(+) [RHEA:21588]
Step 4 of 4: acetylornithine transaminase (EC 2.6.1.11). Genes: argD (EDE15_0330, A0A428MDF3)
  N(2)-acetyl-L-ornithine + 2-oxoglutarate = N-acetyl-L-glutamate 5-semialdehyde + L-glutamate [RHEA:18049]

Sub-pathway: carbamoyl phosphate from bicarbonate
Step 1 of 1: carbamoyl-phosphate synthase (glutamine-hydrolyzing) (EC 6.3.5.5). Genes: carA (EDE15_0015, A0A428MCF6)
  hydrogencarbonate + L-glutamine + 2 ATP + H2O = carbamoyl phosphate + L-glutamate + 2 ADP + phosphate + 2 H(+) [RHEA:18633]
  L-glutamine + H2O = L-glutamate + NH4(+) [RHEA:15889]
Step 1 of 1: carbamoyl-phosphate synthase (glutamine-hydrolyzing) (EC 6.3.5.5); carbamoyl-phosphate synthase (ammonia) (EC 6.3.4.16). Genes: carB (EDE15_0017, A0A3R9PNV3)
  hydrogencarbonate + L-glutamine + 2 ATP + H2O = carbamoyl phosphate + L-glutamate + 2 ADP + phosphate + 2 H(+) [RHEA:18633]
  hydrogencarbonate + NH4(+) + 2 ATP = carbamoyl phosphate + 2 ADP + phosphate + 2 H(+) [RHEA:18029]

Sub-pathway: L-arginine from L-ornithine and carbamoyl phosphate
Step 2 of 3: argininosuccinate synthase (EC 6.3.4.5). Genes: EDE15_0332 (A0A3R9NQX0)
  L-citrulline + L-aspartate + ATP = 2-(N(omega)-L-arginino)succinate + AMP + diphosphate + H(+) [RHEA:10932]
Step 3 of 3: argininosuccinate lyase (EC 4.3.2.1). Genes: argH (EDE15_0334, A0A428MD95), argH (EDE15_3293, A0A428MLN9)
  2-(N(omega)-L-arginino)succinate = fumarate + L-arginine [RHEA:24020]

Not placed at a step:
Other members. Genes: argR (EDE15_0327, A0A428MDE3)

Pathway: L-arginine biosynthesis (amino-acid biosynthesis) in Edaphobacter aggregans.
